S-adenosyl-L-methionine biosynthesis in Arundinibacter roseus

Class: Amino-acid biosynthesis. Proteins placed by automatic annotation (unreviewed entries).

Sub-pathway: S-adenosyl-L-methionine from L-methionine
Step 1 of 1: methionine adenosyltransferase (EC 2.5.1.6). Genes: metK (EZE20_21420, A0A4V2X8I4)
  L-methionine + ATP + H2O = S-adenosyl-L-methionine + phosphate + diphosphate [RHEA:21080]
